Carbohydrate metabolism > oxidative pentose phosphate pathway > non-oxidative phase > ribose 5-phosphate isomerase
Glycine max, MapMan bin assignment (MapMan store resource 533)

Identifier: 3.9.2.1
Parent bin: Carbohydrate metabolism > oxidative pentose phosphate pathway > non-oxidative phase

Genes assigned to this bin (4):
- LOC100781866 (probable ribose-5-phosphate isomerase 3, chloroplastic)
- LOC100790894 (probable ribose-5-phosphate isomerase 2)
- LOC100795150 (probable ribose-5-phosphate isomerase 2)
- LOC100792666 (probable ribose-5-phosphate isomerase)
